Tetrahydrofolate interconversion in Acinetobacter bohemicus

Class: One-carbon metabolism. Proteins placed by automatic annotation (unreviewed entries).

Member: glycine hydroxymethyltransferase (EC 2.1.2.1). Genes: glyA (SAMN05444586_1001101, A0A1I6NSF2)
  (6R)-5,10-methylene-5,6,7,8-tetrahydrofolate + glycine + H2O = (6S)-5,6,7,8-tetrahydrofolate + L-serine [RHEA:15481]
Member: methylenetetrahydrofolate reductase (NADH) (EC 1.5.1.54); methylenetetrahydrofolate reductase [NAD(P)H] (EC 1.5.1.20). Genes: SAMN05444586_102325 (A0A1I6VB65), SAMN05444586_103212 (A0A1I6VTF4)
  (6S)-5-methyl-5,6,7,8-tetrahydrofolate + NAD(+) = (6R)-5,10-methylene-5,6,7,8-tetrahydrofolate + NADH + H(+) [RHEA:19821]
Member: methenyltetrahydrofolate cyclohydrolase (EC 3.5.4.9); methylenetetrahydrofolate dehydrogenase (NADP(+)) (EC 1.5.1.5). Genes: folD (SAMN05444586_1001287, A0A1I6P1N4)
  (6R)-5,10-methenyltetrahydrofolate + H2O = (6R)-10-formyltetrahydrofolate + H(+) [RHEA:23700]
  (6R)-5,10-methylene-5,6,7,8-tetrahydrofolate + NADP(+) = (6R)-5,10-methenyltetrahydrofolate + NADPH [RHEA:22812]
